Chorismate biosynthesis in Pseudonocardia bannensis

Class: Metabolic intermediate biosynthesis. Proteins placed by automatic annotation (unreviewed entries).

Sub-pathway: chorismate from D-erythrose 4-phosphate and phosphoenolpyruvate
Step 1 of 7: 3-deoxy-7-phosphoheptulonate synthase (EC 2.5.1.54). Genes: HF519_08190 (A0A848DG83), HF519_29820 (A0A848DTX6)
  D-erythrose 4-phosphate + phosphoenolpyruvate + H2O = 7-phospho-2-dehydro-3-deoxy-D-arabino-heptonate + phosphate [RHEA:14717]
Step 2 of 7: 3-dehydroquinate synthase (EC 4.2.3.4). Genes: aroB (HF519_04840, A0A848DE99)
  7-phospho-2-dehydro-3-deoxy-D-arabino-heptonate = 3-dehydroquinate + phosphate [RHEA:21968]
Step 3 of 7: 3-dehydroquinate dehydratase (EC 4.2.1.10). Genes: aroQ (HF519_10205, A0A848DGY9)
  3-dehydroquinate = 3-dehydroshikimate + H2O [RHEA:21096]
Step 5 of 7: shikimate kinase (EC 2.7.1.71). Genes: aroK (HF519_04845, A0A848DEC2)
  shikimate + ATP = 3-phosphoshikimate + ADP + H(+) [RHEA:13121]
Step 6 of 7: 3-phosphoshikimate 1-carboxyvinyltransferase (EC 2.5.1.19). Genes: aroA (HF519_24720, A0A848DPQ3)
  3-phosphoshikimate + phosphoenolpyruvate = 5-O-(1-carboxyvinyl)-3-phosphoshikimate + phosphate [RHEA:21256]
Step 7 of 7: chorismate synthase (EC 4.2.3.5). Genes: aroC (HF519_04850, A0A848DEB2)
  5-O-(1-carboxyvinyl)-3-phosphoshikimate = chorismate + phosphate [RHEA:21020]
